Anaplerotic Reactions in Neomegalonema perideroedes DSM 15528
Subsystem of EMBL GEMs Neomegalonema perideroedes DSM 15528, a genome-scale metabolic model of Neomegalonema perideroedes DSM 15528. It holds 6 reactions and 8 genes.
The model file names no subsystems; reactions are grouped by the subsystem or pathway that their identifiers have in BiGG, VMH, KEGG or MetaCyc, so a group may be only a fragment of its pathway.

1. Isocitrate lyase, EC 4.1.3.1
   Isocitrate -> Glyoxylate + Succinate  (cytosol)
   Genes: WP_026310467.1

2. Malate synthase, EC 2.3.3.9
   Acetyl-CoA + Glyoxylate + H2O -> CoA + H+ + L-Malate  (cytosol)
   Genes: WP_018633514.1 or WP_018634233.1

3. Malic enzyme (NADP), EC 1.1.1.40
   L-Malate + NADP+ -> CO2 + NADPH + Pyruvate  (cytosol)
   Genes: WP_018631792.1 or WP_018633263.1

4. Inorganic diphosphatase, EC 3.6.1.1
   H2O + Diphosphate -> H+ + 2 Phosphate  (cytosol)
   Genes: WP_018633034.1 or WP_083922902.1

5. Inorganic triphosphatase, EC 3.6.1.25
   H2O + Inorganic triphosphate -> H+ + Phosphate + Diphosphate  (cytosol)
   Genes: WP_083922902.1

6. Phosphoenolpyruvate carboxykinase, EC 4.1.1.49
   ATP + Oxaloacetate -> ADP + CO2 + Phosphoenolpyruvate  (cytosol)
   Genes: WP_018632835.1

Genes: WP_026310467.1, WP_018633514.1, WP_018634233.1, WP_018631792.1, WP_018633263.1, WP_018633034.1, WP_083922902.1, WP_018632835.1